Organism: Zea mays
Source: MapMan bin assignment (MapMan store resource 537)

Genes assigned to this bin (6):
LOC103640921 LOC103638439 LOC100282115 LOC100194063 LOC100283584 LOC100285979

MapMan bin: RNA processing > RNA modification > mRNA polyadenylation > poly(A) RNA polymerase activity > regulatory protein of poly(A) RNA polymerase activity
Identifier: 16.2.2.1.2
Parent bin: RNA processing > RNA modification > mRNA polyadenylation > poly(A) RNA polymerase activity
